Microbacterium sp. Y-01
=======================

Carbohydrate-active enzymes of this genome, by CAZy family (locus or protein name [GenBank protein]).
Taxonomy ID: 2048898
Lineage: cellular organisms; Bacteria; Bacillati; Actinomycetota; Actinomycetes; Micrococcales; Microbacteriaceae; Microbacterium; unclassified Microbacterium
Glycoside Hydrolases (GH) in 58 proteins; GlycosylTransferases (GT) in 42 proteins; Polysaccharide Lyases (PL) in 2 proteins; Carbohydrate Esterases (CE) in 1 proteins; Carbohydrate-Binding Modules (CBM) in 10 proteins

GH1
  CSX12_12765 [AZH79252.1]
  CSX12_02330 [AZH77373.1]
  CSX12_10015 [AZH78776.1]
  CSX12_04735 [AZH77814.1]
GH3
  CSX12_02230 [AZH80318.1]
  CSX12_03980 [AZH77672.1]
  CSX12_15785 [AZH80502.1]
  CSX12_03255 [AZH77537.1]
  CSX12_02745 [AZH77449.1]
  CSX12_10090 [AZH78790.1]
GH5
  CSX12_17190 [AZH80057.1]
GH13
  CSX12_09205 [AZH78628.1]
  CSX12_02285 [AZH77364.1]
  CSX12_18290 (TreY) [AZH80259.1]
  CSX12_13135 [AZH79320.1]
  CSX12_03230 [AZH77533.1]
  CSX12_17660 [AZH80143.1]
  CSX12_08285 [AZH80392.1]
GH18
  CSX12_17215 (fragment) [AZH80520.1]
GH20
  CSX12_04790 [AZH77825.1]
  CSX12_04835 [AZH77834.1]
GH29
  CSX12_07735 [AZH78360.1]
  CSX12_07770 [AZH78367.1]
GH31
  CSX12_04740 [AZH77815.1]
GH35
  CSX12_02495 [AZH77403.1]
  CSX12_05380 [AZH77933.1]
GH38
  CSX12_17180 [AZH80055.1]
GH42
  CSX12_01935 [AZH77297.1]
GH51
  CSX12_15760 [AZH79791.1]
GH63
  CSX12_01920 [AZH77294.1]
GH65
  CSX12_14230 [AZH79511.1]
  CSX12_03060 [AZH77505.1]
GH92
  CSX12_17210 [AZH80060.1]
GH114
  CSX12_15530 [AZH80497.1]
GH116
  CSX12_17235 [AZH80064.1]
GH127
  CSX12_13060 [AZH79306.1]
GH130
  CSX12_17910 [AZH80190.1]
GH171
  CSX12_17445 [AZH80105.1]
GH172
  CSX12_17255 [AZH80068.1]
GH176
  CSX12_01405 [AZH77207.1]
GH183
  CSX12_17285 [AZH80074.1]
  CSX12_17265 [AZH80070.1]
GH184
  CSX12_11615 [AZH79053.1]
  CSX12_13400 [AZH80472.1]
  CSX12_11155 [AZH78981.1]
  CSX12_14250 [AZH79515.1]
GH193
  CSX12_14615 [AZH79582.1]
GHnc
  CSX12_08250 [AZH80391.1]
GT1
  CSX12_18200 [AZH80241.1]
GT2
  CSX12_06335 [AZH80368.1]
  CSX12_06350 [AZH78108.1]
  CSX12_06310 [AZH78101.1]
  CSX12_05850 [AZH78021.1]
  CSX12_15590 [AZH79761.1]
  CSX12_06280 [AZH78095.1]
  CSX12_00915 [AZH77120.1]
  CSX12_06385 [AZH78114.1]
  CSX12_06320 [AZH78103.1]
  CSX12_06215 [AZH78086.1]
  CSX12_06340 [AZH78106.1]
  CSX12_06405 [AZH78118.1]
  CSX12_12110 [AZH79136.1]
  CSX12_06325 [AZH78104.1]
  CSX12_06355 [AZH78109.1]
  CSX12_01480 [AZH77222.1]
  CSX12_04495 [AZH77768.1]
  CSX12_02915 [AZH77480.1]
  CSX12_02990 [AZH77493.1]
  CSX12_02930 [AZH77483.1]
  CSX12_06410 [AZH78119.1]
  CSX12_15180 [AZH79688.1]
GT4
  CSX12_14915 [AZH79639.1]
  CSX12_17170 [AZH80053.1]
  CSX12_09615 [AZH78704.1]
  CSX12_07445 [AZH78306.1]
  CSX12_17165 [AZH80052.1]
  CSX12_04585 [AZH77785.1]
  CSX12_02980 [AZH80327.1]
  CSX12_02955 [AZH77488.1]
  CSX12_02975 [AZH77492.1]
GT20
  CSX12_07705 [AZH78354.1]
GT28
  CSX12_10755 [AZH78908.1]
GT39
  CSX12_12800 [AZH79259.1]
GT51
  CSX12_14155 [AZH79498.1]
GT94
  CSX12_02940 [AZH77485.1]
GT119
  CSX12_10760 (FtsW) [AZH78909.1]
  CSX12_00135 [AZH76985.1]
GT126
  CSX12_14885 [AZH79634.1]
GTnc
  CSX12_06260 [AZH78093.1]
  CSX12_06440 [AZH78125.1]
PL33
  CSX12_16200 [AZH79874.1]
PL42
  CSX12_16590 [AZH79949.1]
CE9
  CSX12_04830 (NagA) [AZH77833.1]
CBM32+GH101+CBM32
  CSX12_02500 [AZH77404.1]
CBM32+GH27+CBM32
  CSX12_13035 [AZH79301.1]
CBM32+GH95
  CSX12_13030 [AZH80464.1]
CBM48+GH13
  CSX12_18285 (GlgX) [AZH80258.1]
  CSX12_08290 (GlgX) [AZH78462.1]
  CSX12_08280 [AZH78461.1]
  CSX12_18295 (TreZ) [AZH80260.1]
CBM50+CBM50+CBM50+GH184
  CSX12_10815 [AZH80423.1]
CBM67+GH78
  CSX12_15800 [AZH79798.1]
  CSX12_03315 [AZH77549.1]